Cell cycle organisation > organelle division > plastid division > FtsZ prokaryotic-tubulin filaments
Oryza brachyantha, MapMan bin assignment (PLAZA 5.0)

Identifier: 13.6.1.1
Parent bin: Cell cycle organisation > organelle division > plastid division
Child terms with annotated genes: Cell cycle organisation > organelle division > plastid division > FtsZ prokaryotic-tubulin filaments > component FtsZ1 (1); Cell cycle organisation > organelle division > plastid division > FtsZ prokaryotic-tubulin filaments > component FtsZ2 (1)

Cell cycle organisation > organelle division > plastid division > FtsZ prokaryotic-tubulin filaments > component FtsZ1 (1):
LOC102702370

Cell cycle organisation > organelle division > plastid division > FtsZ prokaryotic-tubulin filaments > component FtsZ2 (1):
LOC102717968
